One subsystem of AGORA2 Lachnospiraceae nov ERR1022380, a genome-scale metabolic model of Lachnospiraceae nov ERR1022380, version 2.01: 11 reactions and 12 genes.
Reactions are grouped by the subsystem they have in other AGORA2 strains.

1. 5aizc decarboxylase, EC 4.1.1.21
   5-amino-1-(5-phospho-D-ribosyl)imidazole-4-carboxylate + H+ -> 5-amino-1-(5-phospho-D-ribosyl)imidazole + CO2  (cytoplasm)
   Genes: (unknown gene and ERR1022380.contigs.RAST.CDS.4404) or ERR1022380.contigs.RAST.CDS.4404
   MetaNetX MNXR81638

2. adenosine hydrolase, EC 3.2.2.8
   Adenosine + H2O -> Adenine + D-ribose  (cytoplasm)
   Genes: ERR1022380.contigs.RAST.CDS.384 or ERR1022380.contigs.RAST.CDS.2107
   MetaNetX MNXR68287

3. Purine-Nucleoside Phosphorylase (Deoxyadenosine), EC 2.4.2.1
   2-deoxyadenosine + phosphate <-> 2-Deoxy-D-ribose 1-phosphate + Adenine  (cytoplasm)
   Genes: ERR1022380.contigs.RAST.CDS.2624 or ERR1022380.contigs.RAST.CDS.1439
   Rhea 27745; KEGG R02557; MetaNetX MNXR103344

4. Purine-Nucleoside Phosphorylase (Deoxyguanosine), EC 2.4.2.1, 2.4.2.4
   Deoxyguanosine + phosphate <-> 2-Deoxy-D-ribose 1-phosphate + Guanine  (cytoplasm)
   Genes: ERR1022380.contigs.RAST.CDS.2624 or ERR1022380.contigs.RAST.CDS.1439
   Rhea 27741; KEGG R01969; MetaNetX MNXR103346

5. Purine-Nucleoside Phosphorylase (Deoxyinosine), EC 2.4.2.1, 2.4.2.4
   Deoxyinosine + phosphate <-> 2-Deoxy-D-ribose 1-phosphate + Hypoxanthine  (cytoplasm)
   Genes: ERR1022380.contigs.RAST.CDS.1439 or ERR1022380.contigs.RAST.CDS.2624
   Rhea 27753; KEGG R02748; MetaNetX MNXR103348

6. Purine-Nucleoside Phosphorylase (Inosine), EC 2.4.2.1, 2.4.2.15
   Inosine + phosphate <-> Hypoxanthine + alpha-D-Ribose 1-phosphate  (cytoplasm)
   Genes: ERR1022380.contigs.RAST.CDS.2624 or ERR1022380.contigs.RAST.CDS.1439
   Rhea 27649; KEGG R01863; MetaNetX MNXR103347

7. Purine-Nucleoside Phosphorylase (Guanosine), EC 2.4.2.1, 2.4.2.15
   Guanosine + phosphate <-> Guanine + alpha-D-Ribose 1-phosphate  (cytoplasm)
   Genes: ERR1022380.contigs.RAST.CDS.2624 or ERR1022380.contigs.RAST.CDS.1439
   Rhea 13236; KEGG R02147; MetaNetX MNXR103345

8. allantoinase, EC 3.5.2.5
   Allantoin + H2O -> allantoate + H+  (cytoplasm)
   Genes: ERR1022380.contigs.RAST.CDS.3639
   MetaNetX MNXR81659

9. 5-Nucleotidase (IMP), EC 3.1.3.5, 3.1.3.99
   H2O + IMP -> Inosine + phosphate  (cytoplasm)
   Genes: ERR1022380.contigs.RAST.CDS.3112
   Rhea 27721; KEGG R01126; MetaNetX MNXR102030

10. Xanthine phosphoribosyltransferase, reversible, EC 2.4.2.22, 2.4.2.8
   Diphosphate + Xanthosine 5-phosphate <-> 5-Phospho-alpha-D-ribose 1-diphosphate + Xanthine  (cytoplasm)
   Genes: ERR1022380.contigs.RAST.CDS.1772 or ERR1022380.contigs.RAST.CDS.848
   MetaNetX MNXR70076

11. Xanthine:NAD+ Oxidoreductase, EC 1.17.1.4
   H2O + NAD+ + Xanthine -> H+ + NADH + Urate  (cytoplasm)
   Genes: unknown gene and (ERR1022380.contigs.RAST.CDS.4320 or ERR1022380.contigs.RAST.CDS.2163) and ERR1022380.contigs.RAST.CDS.2164
   MetaNetX MNXR5348

Genes: ERR1022380.contigs.RAST.CDS.4404, ERR1022380.contigs.RAST.CDS.384, ERR1022380.contigs.RAST.CDS.2107, ERR1022380.contigs.RAST.CDS.3639, ERR1022380.contigs.RAST.CDS.3112, ERR1022380.contigs.RAST.CDS.2624, ERR1022380.contigs.RAST.CDS.1439, ERR1022380.contigs.RAST.CDS.1772, ERR1022380.contigs.RAST.CDS.848, ERR1022380.contigs.RAST.CDS.4320, ERR1022380.contigs.RAST.CDS.2163, ERR1022380.contigs.RAST.CDS.2164

Subsystem: Purine catabolism